Organism: Raphanus sativus
Source: PlantRegMap
Method: promoter motif matches that lie in conserved elements or pass the FunTFBS conservation filter

Targets with a functional binding site (FunTFBS) (78):
Rsa1.0_00020.1_g00004.1, Rsa1.0_00038.1_g00045.1, Rsa1.0_00047.1_g00017.1, Rsa1.0_00056.1_g00003.1, Rsa1.0_00068.1_g00013.1, Rsa1.0_00081.1_g00009.1, Rsa1.0_00093.1_g00004.1, Rsa1.0_00114.1_g00017.1, Rsa1.0_00116.1_g00035.1, Rsa1.0_00178.1_g00005.1, Rsa1.0_00195.1_g00008.1, Rsa1.0_00204.1_g00022.1, Rsa1.0_00215.1_g00023.1, Rsa1.0_00236.1_g00011.1, Rsa1.0_00257.1_g00001.1, Rsa1.0_00354.1_g00019.1, Rsa1.0_00373.1_g00002.1, Rsa1.0_00419.1_g00018.1, Rsa1.0_00424.1_g00003.1, Rsa1.0_00484.1_g00007.1, Rsa1.0_00565.1_g00008.1, Rsa1.0_00601.1_g00016.1, Rsa1.0_00609.1_g00003.1, Rsa1.0_00623.1_g00018.1, Rsa1.0_00639.1_g00002.1,
Rsa1.0_00651.1_g00004.1, Rsa1.0_00651.1_g00005.1, Rsa1.0_00668.1_g00012.1, Rsa1.0_00779.1_g00011.1, Rsa1.0_00803.1_g00010.1, Rsa1.0_00811.1_g00001.1, Rsa1.0_00837.1_g00004.1, Rsa1.0_00846.1_g00006.1, Rsa1.0_01079.1_g00006.1, Rsa1.0_01227.1_g00002.1, Rsa1.0_01245.1_g00007.1, Rsa1.0_01344.1_g00011.1, Rsa1.0_01419.1_g00017.1, Rsa1.0_01441.1_g00007.1, Rsa1.0_01445.1_g00007.1, Rsa1.0_01562.1_g00002.1, Rsa1.0_01591.1_g00011.1, Rsa1.0_01591.1_g00012.1, Rsa1.0_01611.1_g00006.1, Rsa1.0_01650.1_g00002.1, Rsa1.0_01693.1_g00004.1, Rsa1.0_01707.1_g00005.1, Rsa1.0_01837.1_g00004.1, Rsa1.0_01837.1_g00005.1, Rsa1.0_01941.1_g00009.1,
Rsa1.0_02142.1_g00004.1, Rsa1.0_02177.1_g00001.1, Rsa1.0_02196.1_g00008.1, Rsa1.0_02257.1_g00001.1, Rsa1.0_02356.1_g00006.1, Rsa1.0_02377.1_g00004.1, Rsa1.0_02397.1_g00002.1, Rsa1.0_02462.1_g00004.1, Rsa1.0_02723.1_g00002.1, Rsa1.0_02772.1_g00002.1, Rsa1.0_02848.1_g00007.1, Rsa1.0_03030.1_g00003.1, Rsa1.0_03300.1_g00004.1, Rsa1.0_03427.1_g00003.1, Rsa1.0_03605.1_g00002.1, Rsa1.0_03605.1_g00003.1, Rsa1.0_03660.1_g00001.1, Rsa1.0_03712.1_g00001.1, Rsa1.0_03723.1_g00002.1, Rsa1.0_03775.1_g00004.1, Rsa1.0_03825.1_g00002.1, Rsa1.0_03900.1_g00003.1, Rsa1.0_03937.1_g00004.1, Rsa1.0_04021.1_g00002.1, Rsa1.0_04055.1_g00003.1,
Rsa1.0_04288.1_g00004.1, Rsa1.0_04456.1_g00003.1, Rsa1.0_05621.1_g00001.1

Targets with a motif in a conserved element (380):
Rsa1.0_00001.1_g00004.1, Rsa1.0_00001.1_g00072.1, Rsa1.0_00004.1_g00030.1, Rsa1.0_00006.1_g00055.1, Rsa1.0_00009.1_g00030.1, Rsa1.0_00009.1_g00040.1, Rsa1.0_00009.1_g00044.1, Rsa1.0_00009.1_g00056.1, Rsa1.0_00012.1_g00007.1, Rsa1.0_00013.1_g00004.1, Rsa1.0_00015.1_g00018.1, Rsa1.0_00015.1_g00084.1, Rsa1.0_00016.1_g00023.1, Rsa1.0_00016.1_g00099.1, Rsa1.0_00018.1_g00002.1, Rsa1.0_00018.1_g00005.1, Rsa1.0_00019.1_g00025.1, Rsa1.0_00028.1_g00017.1, Rsa1.0_00034.1_g00007.1, Rsa1.0_00037.1_g00053.1, Rsa1.0_00038.1_g00002.1, Rsa1.0_00040.1_g00048.1, Rsa1.0_00041.1_g00011.1, Rsa1.0_00044.1_g00013.1, Rsa1.0_00044.1_g00040.1,
Rsa1.0_00050.1_g00013.1, Rsa1.0_00051.1_g00022.1, Rsa1.0_00055.1_g00027.1, Rsa1.0_00055.1_g00038.1, Rsa1.0_00056.1_g00014.1, Rsa1.0_00056.1_g00031.1, Rsa1.0_00064.1_g00012.1, Rsa1.0_00064.1_g00033.1, Rsa1.0_00065.1_g00043.1, Rsa1.0_00067.1_g00012.1, Rsa1.0_00067.1_g00037.1, Rsa1.0_00067.1_g00053.1, Rsa1.0_00074.1_g00020.1, Rsa1.0_00075.1_g00009.1, Rsa1.0_00076.1_g00006.1, Rsa1.0_00082.1_g00021.1, Rsa1.0_00083.1_g00017.1, Rsa1.0_00083.1_g00031.1, Rsa1.0_00087.1_g00068.1, Rsa1.0_00087.1_g00069.1, Rsa1.0_00092.1_g00028.1, Rsa1.0_00093.1_g00021.1, Rsa1.0_00100.1_g00009.1, Rsa1.0_00100.1_g00018.1, Rsa1.0_00100.1_g00019.1,
Rsa1.0_00108.1_g00031.1, Rsa1.0_00109.1_g00013.1, Rsa1.0_00111.1_g00045.1, Rsa1.0_00116.1_g00002.1, Rsa1.0_00118.1_g00013.1, Rsa1.0_00122.1_g00034.1, Rsa1.0_00124.1_g00031.1, Rsa1.0_00127.1_g00022.1, Rsa1.0_00129.1_g00024.1, Rsa1.0_00134.1_g00002.1, Rsa1.0_00140.1_g00006.1, Rsa1.0_00142.1_g00004.1, Rsa1.0_00144.1_g00008.1, Rsa1.0_00145.1_g00022.1, Rsa1.0_00145.1_g00029.1, Rsa1.0_00152.1_g00020.1, Rsa1.0_00152.1_g00022.1, Rsa1.0_00159.1_g00019.1, Rsa1.0_00167.1_g00013.1, Rsa1.0_00170.1_g00022.1, Rsa1.0_00171.1_g00012.1, Rsa1.0_00179.1_g00003.1, Rsa1.0_00182.1_g00008.1, Rsa1.0_00191.1_g00001.1, Rsa1.0_00192.1_g00018.1,
Rsa1.0_00192.1_g00039.1, Rsa1.0_00201.1_g00021.1, Rsa1.0_00205.1_g00033.1, Rsa1.0_00211.1_g00027.1, Rsa1.0_00211.1_g00028.1, Rsa1.0_00213.1_g00007.1, Rsa1.0_00213.1_g00014.1, Rsa1.0_00213.1_g00019.1, Rsa1.0_00215.1_g00008.1, Rsa1.0_00216.1_g00020.1, Rsa1.0_00217.1_g00014.1, Rsa1.0_00218.1_g00008.1, Rsa1.0_00221.1_g00026.1, Rsa1.0_00224.1_g00005.1, Rsa1.0_00224.1_g00038.1, Rsa1.0_00236.1_g00003.1, Rsa1.0_00237.1_g00022.1, Rsa1.0_00241.1_g00010.1, Rsa1.0_00249.1_g00016.1, Rsa1.0_00251.1_g00012.1, Rsa1.0_00253.1_g00001.1, Rsa1.0_00256.1_g00010.1, Rsa1.0_00279.1_g00022.1, Rsa1.0_00293.1_g00014.1, Rsa1.0_00293.1_g00017.1,
Rsa1.0_00301.1_g00016.1, Rsa1.0_00303.1_g00004.1, Rsa1.0_00303.1_g00022.1, Rsa1.0_00308.1_g00006.1, Rsa1.0_00324.1_g00004.1, Rsa1.0_00327.1_g00006.1, Rsa1.0_00336.1_g00029.1, Rsa1.0_00339.1_g00034.1, Rsa1.0_00341.1_g00005.1, Rsa1.0_00356.1_g00011.1, Rsa1.0_00359.1_g00008.1, Rsa1.0_00361.1_g00014.1, Rsa1.0_00364.1_g00001.1, Rsa1.0_00365.1_g00018.1, Rsa1.0_00373.1_g00011.1, Rsa1.0_00375.1_g00012.1, Rsa1.0_00376.1_g00013.1, Rsa1.0_00392.1_g00009.1, Rsa1.0_00411.1_g00009.1, Rsa1.0_00412.1_g00004.1, Rsa1.0_00416.1_g00005.1, Rsa1.0_00423.1_g00010.1, Rsa1.0_00425.1_g00018.1, Rsa1.0_00437.1_g00012.1, Rsa1.0_00437.1_g00013.1,
Rsa1.0_00442.1_g00002.1, Rsa1.0_00448.1_g00013.1, Rsa1.0_00453.1_g00009.1, Rsa1.0_00453.1_g00010.1, Rsa1.0_00454.1_g00012.1, Rsa1.0_00457.1_g00008.1, Rsa1.0_00457.1_g00009.1, Rsa1.0_00457.1_g00017.1, Rsa1.0_00467.1_g00010.1, Rsa1.0_00467.1_g00020.1, Rsa1.0_00473.1_g00018.1, Rsa1.0_00481.1_g00010.1, Rsa1.0_00486.1_g00012.1, Rsa1.0_00486.1_g00013.1, Rsa1.0_00500.1_g00007.1, Rsa1.0_00503.1_g00011.1, Rsa1.0_00510.1_g00005.1, Rsa1.0_00512.1_g00003.1, Rsa1.0_00512.1_g00004.1, Rsa1.0_00529.1_g00002.1, Rsa1.0_00533.1_g00004.1, Rsa1.0_00556.1_g00003.1, Rsa1.0_00557.1_g00005.1, Rsa1.0_00564.1_g00012.1, Rsa1.0_00576.1_g00010.1,
Rsa1.0_00595.1_g00001.1, Rsa1.0_00600.1_g00013.1, Rsa1.0_00612.1_g00014.1, Rsa1.0_00612.1_g00015.1, Rsa1.0_00612.1_g00017.1, Rsa1.0_00632.1_g00007.1, Rsa1.0_00637.1_g00003.1, Rsa1.0_00639.1_g00008.1, Rsa1.0_00645.1_g00032.1, Rsa1.0_00656.1_g00004.1, Rsa1.0_00657.1_g00018.1, Rsa1.0_00661.1_g00006.1, Rsa1.0_00661.1_g00007.1, Rsa1.0_00672.1_g00006.1, Rsa1.0_00675.1_g00017.1, Rsa1.0_00703.1_g00009.1, Rsa1.0_00706.1_g00034.1, Rsa1.0_00709.1_g00011.1, Rsa1.0_00712.1_g00011.1, Rsa1.0_00713.1_g00009.1, Rsa1.0_00713.1_g00010.1, Rsa1.0_00717.1_g00008.1, Rsa1.0_00724.1_g00001.1, Rsa1.0_00730.1_g00005.1, Rsa1.0_00736.1_g00006.1,
Rsa1.0_00740.1_g00007.1, Rsa1.0_00743.1_g00010.1, Rsa1.0_00752.1_g00011.1, Rsa1.0_00755.1_g00005.1, Rsa1.0_00762.1_g00010.1, Rsa1.0_00771.1_g00001.1, Rsa1.0_00773.1_g00012.1, Rsa1.0_00805.1_g00007.1, Rsa1.0_00817.1_g00004.1, Rsa1.0_00819.1_g00012.1, Rsa1.0_00825.1_g00008.1, Rsa1.0_00838.1_g00007.1, Rsa1.0_00873.1_g00003.1, Rsa1.0_00880.1_g00013.1, Rsa1.0_00936.1_g00002.1, Rsa1.0_00948.1_g00005.1, Rsa1.0_00950.1_g00011.1, Rsa1.0_00951.1_g00018.1, Rsa1.0_00951.1_g00019.1, Rsa1.0_00959.1_g00012.1, Rsa1.0_00960.1_g00011.1, Rsa1.0_00970.1_g00005.1, Rsa1.0_00973.1_g00008.1, Rsa1.0_00989.1_g00002.1, Rsa1.0_00989.1_g00003.1,
Rsa1.0_01000.1_g00009.1, Rsa1.0_01006.1_g00009.1, Rsa1.0_01008.1_g00002.1, Rsa1.0_01008.1_g00003.1, Rsa1.0_01053.1_g00004.1, Rsa1.0_01076.1_g00005.1, Rsa1.0_01077.1_g00010.1, Rsa1.0_01081.1_g00036.1, Rsa1.0_01088.1_g00007.1, Rsa1.0_01110.1_g00006.1, Rsa1.0_01113.1_g00004.1, Rsa1.0_01132.1_g00001.1, Rsa1.0_01149.1_g00018.1, Rsa1.0_01149.1_g00019.1, Rsa1.0_01156.1_g00009.1, Rsa1.0_01157.1_g00005.1, Rsa1.0_01169.1_g00009.1, Rsa1.0_01175.1_g00002.1, Rsa1.0_01206.1_g00005.1, Rsa1.0_01207.1_g00003.1, Rsa1.0_01219.1_g00009.1, Rsa1.0_01236.1_g00009.1, Rsa1.0_01254.1_g00005.1, Rsa1.0_01257.1_g00007.1, Rsa1.0_01261.1_g00002.1,
Rsa1.0_01266.1_g00006.1, Rsa1.0_01285.1_g00002.1, Rsa1.0_01294.1_g00002.1, Rsa1.0_01300.1_g00002.1, Rsa1.0_01306.1_g00007.1, Rsa1.0_01312.1_g00004.1, Rsa1.0_01372.1_g00006.1, Rsa1.0_01376.1_g00010.1, Rsa1.0_01393.1_g00001.1, Rsa1.0_01393.1_g00002.1, Rsa1.0_01397.1_g00003.1, Rsa1.0_01403.1_g00002.1, Rsa1.0_01420.1_g00003.1, Rsa1.0_01434.1_g00008.1, Rsa1.0_01452.1_g00010.1, Rsa1.0_01458.1_g00014.1, Rsa1.0_01460.1_g00008.1, Rsa1.0_01466.1_g00004.1, Rsa1.0_01472.1_g00006.1, Rsa1.0_01502.1_g00008.1, Rsa1.0_01525.1_g00007.1, Rsa1.0_01527.1_g00001.1, Rsa1.0_01528.1_g00001.1, Rsa1.0_01531.1_g00003.1, Rsa1.0_01534.1_g00007.1,
Rsa1.0_01534.1_g00008.1, Rsa1.0_01536.1_g00003.1, Rsa1.0_01537.1_g00001.1, Rsa1.0_01537.1_g00021.1, Rsa1.0_01595.1_g00006.1, Rsa1.0_01618.1_g00006.1, Rsa1.0_01654.1_g00006.1, Rsa1.0_01696.1_g00013.1, Rsa1.0_01751.1_g00006.1, Rsa1.0_01782.1_g00010.1, Rsa1.0_01783.1_g00006.1, Rsa1.0_01791.1_g00002.1, Rsa1.0_01835.1_g00002.1, Rsa1.0_01835.1_g00003.1, Rsa1.0_01873.1_g00003.1, Rsa1.0_01883.1_g00004.1, Rsa1.0_01971.1_g00002.1, Rsa1.0_01981.1_g00006.1, Rsa1.0_01987.1_g00004.1, Rsa1.0_01991.1_g00005.1, Rsa1.0_02020.1_g00008.1, Rsa1.0_02041.1_g00002.1, Rsa1.0_02043.1_g00010.1, Rsa1.0_02043.1_g00011.1, Rsa1.0_02120.1_g00006.1,
Rsa1.0_02144.1_g00001.1, Rsa1.0_02166.1_g00002.1, Rsa1.0_02186.1_g00001.1, Rsa1.0_02204.1_g00009.1, Rsa1.0_02204.1_g00010.1, Rsa1.0_02223.1_g00003.1, Rsa1.0_02254.1_g00005.1, Rsa1.0_02265.1_g00003.1, Rsa1.0_02297.1_g00005.1, Rsa1.0_02347.1_g00002.1, Rsa1.0_02356.1_g00002.1, Rsa1.0_02362.1_g00002.1, Rsa1.0_02369.1_g00003.1, Rsa1.0_02398.1_g00011.1, Rsa1.0_02406.1_g00009.1, Rsa1.0_02411.1_g00004.1, Rsa1.0_02426.1_g00003.1, Rsa1.0_02570.1_g00003.1, Rsa1.0_02601.1_g00004.1, Rsa1.0_02605.1_g00001.1, Rsa1.0_02625.1_g00010.1, Rsa1.0_02628.1_g00006.1, Rsa1.0_02641.1_g00004.1, Rsa1.0_02648.1_g00007.1, Rsa1.0_02648.1_g00009.1,
Rsa1.0_02676.1_g00002.1, Rsa1.0_02706.1_g00005.1, Rsa1.0_02772.1_g00008.1, Rsa1.0_02825.1_g00003.1, Rsa1.0_02888.1_g00003.1, Rsa1.0_02888.1_g00004.1, Rsa1.0_03001.1_g00002.1, Rsa1.0_03039.1_g00003.1, Rsa1.0_03068.1_g00002.1, Rsa1.0_03090.1_g00004.1, Rsa1.0_03107.1_g00004.1, Rsa1.0_03155.1_g00001.1, Rsa1.0_03169.1_g00003.1, Rsa1.0_03169.1_g00004.1, Rsa1.0_03171.1_g00004.1, Rsa1.0_03174.1_g00002.1, Rsa1.0_03187.1_g00002.1, Rsa1.0_03213.1_g00002.1, Rsa1.0_03229.1_g00003.1, Rsa1.0_03233.1_g00004.1, Rsa1.0_03335.1_g00001.1, Rsa1.0_03336.1_g00004.1, Rsa1.0_03399.1_g00004.1, Rsa1.0_03414.1_g00004.1, Rsa1.0_03425.1_g00002.1,
Rsa1.0_03545.1_g00007.1, Rsa1.0_03590.1_g00002.1, Rsa1.0_03593.1_g00001.1, Rsa1.0_03623.1_g00002.1, Rsa1.0_03644.1_g00002.1, Rsa1.0_03756.1_g00007.1, Rsa1.0_03849.1_g00003.1, Rsa1.0_03852.1_g00001.1, Rsa1.0_03865.1_g00001.1, Rsa1.0_03912.1_g00004.1, Rsa1.0_03960.1_g00001.1, Rsa1.0_04055.1_g00002.1, Rsa1.0_04085.1_g00001.1, Rsa1.0_04106.1_g00002.1, Rsa1.0_04236.1_g00006.1, Rsa1.0_04274.1_g00001.1, Rsa1.0_04300.1_g00003.1, Rsa1.0_04318.1_g00002.1, Rsa1.0_04369.1_g00005.1, Rsa1.0_04396.1_g00002.1, Rsa1.0_04396.1_g00003.1, Rsa1.0_04475.1_g00001.1, Rsa1.0_04565.1_g00001.1, Rsa1.0_04632.1_g00001.1, Rsa1.0_04745.1_g00001.1,
Rsa1.0_04786.1_g00003.1, Rsa1.0_04795.1_g00005.1, Rsa1.0_04805.1_g00001.1, Rsa1.0_04887.1_g00003.1, Rsa1.0_04955.1_g00002.1, Rsa1.0_04985.1_g00003.1, Rsa1.0_05032.1_g00003.1, Rsa1.0_05177.1_g00004.1, Rsa1.0_05262.1_g00003.1, Rsa1.0_05550.1_g00001.1, Rsa1.0_05577.1_g00002.1, Rsa1.0_05583.1_g00002.1, Rsa1.0_05648.1_g00002.1, Rsa1.0_05743.1_g00003.1, Rsa1.0_05799.1_g00002.1, Rsa1.0_05979.1_g00002.1, Rsa1.0_06009.1_g00003.1, Rsa1.0_06092.1_g00004.1, Rsa1.0_06154.1_g00001.1, Rsa1.0_06344.1_g00001.1, Rsa1.0_06344.1_g00003.1, Rsa1.0_06344.1_g00004.1, Rsa1.0_06516.1_g00002.1, Rsa1.0_06523.1_g00001.1, Rsa1.0_06566.1_g00001.1,
Rsa1.0_06753.1_g00002.1, Rsa1.0_06784.1_g00001.1, Rsa1.0_06883.1_g00001.1, Rsa1.0_06930.1_g00001.1, Rsa1.0_06950.1_g00002.1

Regulon: Rsa1.0_00815.1_g00011.1 targets
